EMBL GEMs Prochlorococcus marinus str MIT 9313 MIT9313: Pentose phosphate pathway
Organism: Prochlorococcus marinus str MIT 9313 MIT9313
13 reactions and 10 genes.
The model file names no subsystems; reactions are grouped by the subsystem or pathway that their identifiers have in BiGG, VMH, KEGG or MetaCyc, so a group may be only a fragment of its pathway.

- Sedoheptulose 1,7-bisphosphate <=> Dihydroxyacetone phosphate + D-Erythrose 4-phosphate in the cytosol. Sedoheptulose 1,7-bisphosphate D-glyceraldehyde-3-phosphate-lyase (EC 4.1.2.13), encoded by WP_011129916.1.
- Glyceraldehyde 3-phosphate + Sedoheptulose 7-phosphate <=> D-Erythrose 4-phosphate + D-Fructose 6-phosphate in the cytosol. Transaldolase (EC 2.2.1.2), encoded by WP_011130617.1.
- D-Erythrose 4-phosphate + D-Xylulose 5-phosphate <=> D-Fructose 6-phosphate + Glyceraldehyde 3-phosphate in the cytosol. Transketolase (EC 2.2.1.1), encoded by WP_011131322.1.
- Alpha-D-Ribose 5-phosphate + D-Xylulose 5-phosphate <=> Glyceraldehyde 3-phosphate + Sedoheptulose 7-phosphate in the cytosol. Transketolase (EC 2.2.1.1), encoded by WP_011131322.1.
- NADP+ + Beta D glucose 6 phosphate => 6-phospho-D-glucono-1,5-lactone + H+ + NADPH in the cytosol. Beta-D-Glucose-6-phosphate NADP+ 1-oxoreductase (EC 1.1.1.49), encoded by WP_011130474.1.
- D-Glucose 6-phosphate + NADP+ <=> 6-phospho-D-glucono-1,5-lactone + H+ + NADPH in the cytosol. Glucose 6-phosphate dehydrogenase (EC 1.1.1.49), encoded by WP_011130474.1.
- 6-phospho-D-glucono-1,5-lactone + H2O => 6-Phospho-D-gluconate + H+ in the cytosol. 6-phosphogluconolactonase (EC 3.1.1.31), encoded by WP_011129943.1.
- 6-Phospho-D-gluconate => 2-Dehydro-3-deoxy-D-gluconate 6-phosphate + H2O in the cytosol. 6-phosphogluconate dehydratase (EC 4.2.1.12), no gene assigned.
- 2-Dehydro-3-deoxy-D-gluconate 6-phosphate => Glyceraldehyde 3-phosphate + Pyruvate in the cytosol. 2-dehydro-3-deoxy-phosphogluconate aldolase (EC 4.1.2.55), encoded by WP_011131164.1.
- 6-Phospho-D-gluconate + NADP+ => CO2 + NADPH + D-Ribulose 5-phosphate in the cytosol. Phosphogluconate dehydrogenase (EC 1.1.1.44), encoded by WP_011129944.1.
- D-Ribulose 5-phosphate <=> D-Xylulose 5-phosphate in the cytosol. Ribulose 5-phosphate 3-epimerase (EC 5.1.3.1), encoded by WP_011129948.1.
- Alpha-D-Ribose 5-phosphate <=> D-Ribulose 5-phosphate in the cytosol. Ribose-5-phosphate isomerase (EC 5.3.1.6), encoded by WP_011130879.1.
- H2O + Sedoheptulose 1,7-bisphosphate => Phosphate + Sedoheptulose 7-phosphate in the cytosol. Sedoheptulose-bisphosphatase (EC 3.1.3.37), encoded by WP_011129947.1.